Methylglyoxal degradation in Anopheles gambiae

Class: Secondary metabolite metabolism. Proteins placed by automatic annotation (unreviewed entries).

Other members. Genes: 3291507 (Q7PZT4), AGAP012072 (A0A1S4H9F4)
